Organism: Alkalidesulfovibrio alkalitolerans DSM 16529. Proteins placed by automatic annotation (unreviewed entries).

Member: phenylacetate--CoA ligase (EC 6.2.1.30). Genes: dsat_0029 (S7TCK2), dsat_1330 (S7UEE4), dsat_0425 (S7UGM3), dsat_0892 (S7UH35)
  2-phenylacetate + ATP + CoA = phenylacetyl-CoA + AMP + diphosphate [RHEA:20956]

Pathway: phenylacetate degradation (aromatic compound metabolism) in Alkalidesulfovibrio alkalitolerans DSM 16529.
